# RNA biosynthesis > transcriptional regulation > B3  transcription factor superfamily > transcription factor (RAV/NGATHA)

Organism: Dioscorea dumetorum
Source: MapMan bin assignment (PLAZA 5.0)

Genes assigned to this bin (7):
DDU002G0636, DDU273G0176, DDU469G0392, DDU556G0553, DDU556G0590, DDU556G1139, DDU739G0275

Identifier: 15.5.5.3
Parent bin: RNA biosynthesis > transcriptional regulation > B3  transcription factor superfamily
